Lysine metabolism in Streptococcus bovis ATCC 700338
Subsystem of AGORA2 Streptococcus bovis ATCC 700338, a genome-scale metabolic model of Streptococcus bovis ATCC 700338, version 2.01. It holds 5 reactions and 6 genes.

reaction | equation | compartment | EC | gene rule | PMID
4-hydroxy-tetrahydrodipicolinate synthase | L-Aspartate 4-semialdehyde + Pyruvate <-> 4-hydroxy-tetrahydrodipicolinate + H2O + H+ | cytosol | - | 864569.5.1533.peg or 864569.5.513.peg | -
4-hydroxy-tetrahydrodipicolinate reductase | 4-hydroxy-tetrahydrodipicolinate + H+ + NADH <-> H2O + NAD+ + 2,3,4,5-Tetrahydrodipicolinate | cytosol | - | 864569.5.734.peg | -
L,L-diaminopimelate aminotransferase (irreversible) | L-glutamate + H2O + H+ + 2,3,4,5-Tetrahydrodipicolinate -> LL-2,6-Diaminoheptanedioate + 2-Oxoglutarate | cytosol | - | 864569.5.1514.peg | -
Acetyl-L,L-diaminopimelate aminotransferase | 2-Oxoglutarate + N6-Acetyl-LL-2,6-diaminoheptanedioate <-> N Acetyl L 2 amino 6 oxopimelate + L-glutamate | cytosol | 2.6.1.- | 864569.5.1513.peg | -
N-acetyl-L,L-diaminopimelate deacetylase irreversible | H2O + N6-Acetyl-LL-2,6-diaminoheptanedioate -> LL-2,6-Diaminoheptanedioate + Acetate | cytosol | - | HMPREF9319_RS09150 | -

Genes: 864569.5.1514.peg, 864569.5.734.peg, 864569.5.1533.peg, 864569.5.513.peg, 864569.5.1513.peg, HMPREF9319_RS09150